1578165.6 (emmamglass/ProbioticsAndWomensHealth): Porphyrin and chlorophyll metabolism
Organism: Mycobacteroides saopaulense
48 reactions and 60 genes.
The model file names no subsystems; reactions are grouped by the subsystem or pathway that their identifiers have in BiGG, VMH, KEGG or MetaCyc, so a group may be only a fragment of its pathway.
Gene identifiers with a prefix, such as msao:MYCSP_08525, appear to be sequence matches in KEGG and can belong to other species.

- Nicotinate ribonucleotide + Dimethylbenzimidazole <-> Niacin + alpha-Ribazole 5'-phosphate + H+ in the cytosol. CobT (EC 2.4.2.21), encoded by msao:MYCSP_08525 or bpsa:BBU_1201 or bpl:BURPS1106A_1037.
- H2O + alpha-Ribazole 5'-phosphate -> alpha-Ribazole + Phosphate in the cytosol. alpha-ribazole 5-phosphate phosphatase (EC 3.1.3.73), encoded by tsm:ASU32_15100 or msao:MYCSP_08260.
- alpha-Ribazole + Adenosylcobinamide-GDP <-> H+ + GMP + Calomide in the cytosol. Cobs (EC 2.7.8.26), encoded by msao:MYCSP_08520.
- Cbl + ATP <-> Calomide + Triphosphate in the cytosol. Atp:Cob(I)Alamin Co-Beta-Adenosyltransferase (EC 2.5.1.17), encoded by msao:MYCSP_06445 or msao:MYCSP_14360.
- Cobinamide + ATP <-> Triphosphate + Adenosyl cobinamide in the cytosol. ATP:cobinamide Cobeta-adenosyltransferase (EC 2.5.1.17), encoded by msao:MYCSP_06445 or msao:MYCSP_14360.
- Cob(I)yrinate diamide + ATP <-> Adenosyl cobyrinate diamide + Triphosphate in the cytosol. ATP:cob(I)yrinic acid-a,c-diamide Cobeta-adenosyltransferase (EC 2.5.1.17), encoded by msao:MYCSP_06445 or msao:MYCSP_14360.
- 4 H2O + 4 ATP + 4 L-Glutamine + Adenosyl cobyrinate diamide <-> Adenosylcobyric acid + 4 ADP + 4 Phosphate + 4 L-Glutamate + 4 H+ in the cytosol. adenosylcobyric acid synthase (glutamine-hydrolysing) (EC 6.3.5.10), encoded by msao:MYCSP_14395 or tfr:BR63_04705.
- 2 L-Glutamine + Cobyrinate + 2 H2O + 2 ATP <-> Cob(II)yrinate diamide + 2 ADP + 2 Phosphate + 2 L-Glutamate + 2 H+ in the cytosol. Cobyrinate:L-Glutamine Amido-Ligase (Adp-Forming) (EC 6.3.5.11), encoded by msao:MYCSP_14355.
- Hydrogenobyrinate + 2 H2O + 2 ATP + 2 L-Glutamine <-> Hydrogenobyrinate diamide + 2 ADP + 2 Phosphate + 2 L-Glutamate + 2 H+ in the cytosol. rxn06887 (EC 6.3.5.9), encoded by msao:MYCSP_14355.
- H2O + ATP + Co2+ + Hydrogenobyrinate diamide <-> ADP + Phosphate + 5 H+ + Cob(II)yrinate diamide in the cytosol. Hydrogenobyrinic-Acid-A,C-Diamide:Cobalt Cobalt-Ligase (Adp-Forming) (EC 6.6.1.2), encoded by msao:MYCSP_09450.
- (R)-1-Aminopropan-2-yl phosphate + Adenosylcobyric acid + ATP <-> ADP + Phosphate + H+ + Adenosyl cobinamide phosphate in the cytosol. Adenosylcobinamide-Phosphate Synthase (EC 6.3.1.10), encoded by msao:MYCSP_08225.
- GTP + Adenosyl cobinamide <-> Adenosyl cobinamide phosphate + GDP + H+ in the cytosol. rxn04413 (EC 2.7.1.156), encoded by msao:MYCSP_08530.
- GTP + Adenosyl cobinamide phosphate <-> Adenosylcobinamide-GDP + PPi in the cytosol. Adenosyl cobinamide phosphate guanyltransferase (EC 2.7.7.62), encoded by msao:MYCSP_08530.
- Adenosyl cobinamide + ATP <-> Adenosyl cobinamide phosphate + ADP + H+ in the cytosol. Adenosyl cobinamide kinase (EC 2.7.1.156), encoded by msao:MYCSP_08530.
- 1-Aminopropan-2-ol + ATP + Adenosylcobyric acid <-> ADP + Phosphate + H+ + Adenosyl cobinamide in the cytosol. adenosylcobyric acid:(R)-1-aminopropan-2-ol ligase (ADP-forming) (EC 6.3.1.10), encoded by msao:MYCSP_08225.
- Divinylprotochlorophyllide + NADPH + H+ <-> Divinyl chlorophyllide a + NADP in the cytosol. RXN-5285 (EC 1.3.1.33), encoded by cyi:CBM981_2422 or cgc:Cyagr_2400 or cyi:CBM981_0414.
- Chlorophyllide + NADP <-> Protochlorophyllide + NADPH + H+ in the cytosol. Chlorophyllide-a:NADP+ 7,8-oxidoreductase (EC 1.3.1.33), encoded by cyi:CBM981_2422 or cgc:Cyagr_2400 or cyi:CBM981_0414.
- Cobalt-precorrin 5B + S-Adenosyl-L-methionine <-> Cobalt-precorrin 6 + S-Adenosyl-homocysteine + H+ in the cytosol. S-Adenosyl-L-Methionine:Cobalt-Precorrin-5B (C1)-Methyltransferase (EC 2.1.1.195), encoded by pth:PTH_0951 or fpra:CG447_11805.
- UroporphyrinogenIII + 2 S-Adenosyl-L-methionine <-> 2 S-Adenosyl-homocysteine + H+ + Precorrin 2 in the cytosol. Uroporphyrinogen Methyltransferase (EC 2.1.1.107), encoded by cfl:Cfla_1774 or xce:Xcel_1626 or msao:MYCSP_18510 or msao:MYCSP_14290.
- Precorrin 4 + S-Adenosyl-L-methionine <-> Precorrin 5 + S-Adenosyl-homocysteine + H+ in the cytosol. S-adenosyl-L-methionine:precorrin-4 C11 methyltransferase (EC 2.1.1.133), encoded by msao:MYCSP_09420.
- Cobalt-precorrin 4 + S-Adenosyl-L-methionine <-> Cobalt-precorrin 5 + S-Adenosyl-homocysteine in the cytosol. Precorrin-4 C11-Methyltransferase (EC 2.1.1.133), encoded by msao:MYCSP_09420.
- S-Adenosyl-L-methionine + H+ + Mg-protoporphyrin IX <-> Mg-Protoporphyrin IX 13-monomethyl ester + S-Adenosyl-homocysteine in the cytosol. Magnesium Protoporphyrin Ix Methyltransferase (EC 2.1.1.11), encoded by tmb:Thimo_3021.
- Precorrin 3B + S-Adenosyl-L-methionine <-> Precorrin 4 + S-Adenosyl-homocysteine + 2 H+ in the cytosol. S-Adenosyl-L-methionine:precorrin-3B C17-methyltransferase (EC 2.1.1.131), encoded by msao:MYCSP_09430.
- Cobalt-precorrin 3 + S-Adenosyl-L-methionine <-> Cobalt-precorrin 4 + S-Adenosyl-homocysteine + H+ in the cytosol. precorrin-3B C17-methyltransferase (EC 2.1.1.131), encoded by msao:MYCSP_09430.
- S-Adenosyl-L-methionine + Precorrin 2 <-> Precorrin 3A + S-Adenosyl-homocysteine + H+ in the cytosol. S-Adenosyl-L-methionine:precorrin-4 C20-methyltransferase (EC 2.1.1.130), encoded by msao:MYCSP_09430.
- S-Adenosyl-L-methionine + Cobalt-precorrin 2 <-> Cobalt-factor III + S-Adenosyl-homocysteine + H+ in the cytosol. S-adenosyl-L-methionine:cobalt-factor-II C20-methyltransferase (EC 2.1.1.151), encoded by msao:MYCSP_09430.
- H2O + S-Adenosyl-L-methionine + Precorrin 5 <-> Precorrin 6A + S-Adenosyl-homocysteine + Acetate + 2 H+ in the cytosol. Precorrin 5 <=> Precorrin 6X (EC 2.1.1.152), encoded by msao:MYCSP_04470 or mbry:B1812_16085.
- Precorrin 6B + 2 S-Adenosyl-L-methionine <-> Precorrin 8 + CO2 + 2 S-Adenosyl-homocysteine + 2 H+ in the cytosol. S-Adenosyl-L-Methionine:1-Precorrin-6Y C5,15-Methyltransferase (C-12-Decarboxylating) (EC 2.1.1.132), encoded by msao:MYCSP_09415.
- Precorrin 8 + 3 H+ <-> Hydrogenobyrinate in the cytosol. Precorrin 8X 11,12-methylmutase (EC 5.4.1.2, 5.4.99.61), encoded by msao:MYCSP_09435 or syn:sll0794.
- NADP + Precorrin 6B <-> Precorrin 6A + NADPH + H+ in the cytosol. precorrin-6Y:NADP+ oxidoreductase (EC 1.3.1.54), encoded by msao:MYCSP_09425.
- NADH + O2 + 2 H+ + Precorrin 3A <-> H2O + NAD + Precorrin 3B in the cytosol. precorrin-3A,NADH:oxygen oxidoreductase (20-hydroxylating) (EC 1.14.13.83), encoded by msao:MYCSP_09445.
- Precorrin 2 + NAD <-> Sirohydrochlorin + NADH + 2 H+ in the cytosol. S-Adenosyl-L-methionine:uroporphyrin-III C-methyltransferase (EC 1.3.1.76), encoded by cfl:Cfla_1774 or xce:Xcel_1626 or msao:MYCSP_14290.
- Fe2+ + Sirohydrochlorin <-> Siroheme + 2 H+ in the cytosol. Sirohydrochlorin Ferrochelatase (EC 4.99.1.4), encoded by cfl:Cfla_1774 or xce:Xcel_1626 or msao:MYCSP_14290.
- Co2+ + Sirohydrochlorin <-> Cobalt-precorrin 2 + 2 H+ in the cytosol. Anaerobic Cobalt Chelatase (EC 4.99.1.3), encoded by kal:KALB_1452.
- NADPH + 2 H+ + Cobalt-precorrin 6 <-> Cobalt-precorrin 6B + NADP in the cytosol. precorrin-6A reductase (EC 1.3.1.54), encoded by msao:MYCSP_09425.
- L-Glutamate1-semialdehyde <-> 5-Aminolevulinate in the cytosol. (S)-4-Amino-5-oxopentanoate 4,5-aminomutase (EC 5.4.3.8), encoded by ami:Amir_3134 or kal:KALB_8419 or mshg:MSG_04342 or snr:SNOUR_37845 or msao:MYCSP_11675 or msal:DSM43276_03792 or mvq:MYVA_0674 or nah:F5544_08375 or nfa:NFA_14400 or apre:CNX65_15855.
- 2 5-Aminolevulinate -> 2 H2O + H+ + Porphobilinogen in the cytosol. 5-Aminolevulinate hydro-lyase(adding 5-aminolevulinate and (EC 4.2.1.24), encoded by msao:MYCSP_18505.
- 4 Porphobilinogen + H2O -> Hydroxymethylbilane + 4 NH3 in the cytosol. (4-[2-carboxyethyl]-3-[carboxymethyl]pyrrol-2-yl)methyltransferase (hydrolysing) (EC 2.5.1.61, 4.3.1.8), encoded by msao:MYCSP_18515.
- Hydroxymethylbilane <-> H2O + UroporphyrinogenIII in the cytosol. Hydroxymethylbilane hydro-lyase(cyclizing) (EC 4.2.1.75), encoded by ial:IALB_0540 or msao:MYCSP_18510 or msao:MYCSP_16285.
- 4 H+ + UroporphyrinogenIII -> CoproporphyrinogenIII + 4 CO2 in the cytosol. Uroporphyrinogen Iii Decarboxylase (EC 4.1.1.37), encoded by msao:MYCSP_13480.
- 2 S-Adenosyl-L-methionine + CoproporphyrinogenIII <-> ProtoporphyrinogenIX + 2 CO2 + 2 L-Methionine + 2 5'-Deoxyadenosine in the cytosol. Coproporphyrinogen-Iii:S-Adenosyl-L-Methionine Oxidoreductase(Decarboxylating) (EC 1.3.98.3, 1.3.99.22), encoded by dca:Desca_1885.
- 3 O2 + 2 ProtoporphyrinogenIX <-> 6 H2O + 2 Protoporphyrin in the cytosol. Protoporphyrinogen Oxidase (Ppox) (EC 1.3.3.4), encoded by msao:MYCSP_13475.
- Mg + Protoporphyrin + H2O + ATP <-> Mg-protoporphyrin IX + ADP + Phosphate + 3 H+ in the cytosol. Magnesium-protoporphyrin IX chelatase (EC 6.6.1.1), encoded by synk:KR100_02360 or msao:MYCSP_14365 or mka:MK0192.
- Protoporphyrin + Fe2+ <-> Heme + 2 H+ in the cytosol. FCLT (EC 4.99.1.1), encoded by msao:MYCSP_12105 or acij:JS278_00702.
- Heme + H2O + Farnesyldiphosphate <-> hemeO + PPi + H+ in the cytosol. Heme O Biosynthesis (EC 2.5.1.-), encoded by miz:BAB75_14930.
- O2 + 4 H+ + 4 Fe2+ <-> 4 fe3 + 2 H2O in the cytosol. Ferroxidase, Iron Ii:Oxygen Oxidoreductase (EC 1.16.3.1), encoded by msao:MYCSP_05565 or msao:MYCSP_00590 or mabb:MASS_0127.
- UroporphyrinogenI + 4 H+ -> CoproporphyrinogenI + 4 CO2 in the cytosol. RXN-10642 (EC 4.1.1.37), encoded by msao:MYCSP_13480.
- Cobalt-precorrin 8 <-> H+ + Cobyrinate in the cytosol. precorrin-8X methylmutase (EC 5.4.1.2, 5.4.99.60), encoded by msao:MYCSP_09435 or syn:sll0794.

Genes: synk:KR100_02360, msao:MYCSP_14365, mka:MK0192, msao:MYCSP_14355, cfl:Cfla_1774, xce:Xcel_1626, msao:MYCSP_14290, msao:MYCSP_18510, msao:MYCSP_09420, msao:MYCSP_08525, bpsa:BBU_1201, bpl:BURPS1106A_1037, msao:MYCSP_18515, kal:KALB_1452, msao:MYCSP_18505, miz:BAB75_14930, msao:MYCSP_12105, acij:JS278_00702, cyi:CBM981_2422, cgc:Cyagr_2400, cyi:CBM981_0414, tmb:Thimo_3021, pth:PTH_0951, fpra:CG447_11805, ami:Amir_3134, kal:KALB_8419, mshg:MSG_04342, snr:SNOUR_37845, msao:MYCSP_11675, msal:DSM43276_03792, mvq:MYVA_0674, nah:F5544_08375, nfa:NFA_14400, apre:CNX65_15855, msao:MYCSP_06445, msao:MYCSP_14360, msao:MYCSP_08530, msao:MYCSP_05565, msao:MYCSP_00590, mabb:MASS_0127, msao:MYCSP_13480, msao:MYCSP_08225, msao:MYCSP_08520, msao:MYCSP_09430, ial:IALB_0540, msao:MYCSP_16285, msao:MYCSP_09435, syn:sll0794, tsm:ASU32_15100, msao:MYCSP_08260, msao:MYCSP_09450, msao:MYCSP_09445, msao:MYCSP_04470, mbry:B1812_16085, msao:MYCSP_09415, msao:MYCSP_14395, tfr:BR63_04705, dca:Desca_1885, msao:MYCSP_13475, msao:MYCSP_09425